Pathway: Bacterial chemotaxis - Sphingomonas sediminicola
KEGG pathway ssed02030
Organism: Sphingomonas sediminicola (Prokaryotes > Bacteria > Alphaproteobacteria > Sphingomonas)
The steps and any description are KEGG's general ones. This genome's genes are matched to them by orthology.
Class: Cellular Processes > Cell motility

## Interactions and regulation (reference wiring, genes placed by orthology)
Key: -> activation, -| inhibition, => induced expression, =| repressed expression, --- binding, -+- dissociation, ..> indirect effect, -/- lost interaction, ... state change.
cheB -> H9L14_06705 [mcp] (demethylation, inhibition)
H9L14_06705 [mcp] -> H9L14_07100 [cheW]

## Genes
H9L14_06705: chemotaxis protein [K03406]
H9L14_07100: chemotaxis protein CheW [K03408]
H9L14_07095: response regulator [K03413]
cheB (H9L14_07090): chemotaxis-specific protein-glutamate methyltransferase CheB [K03412; EC 3.1.1.61, 3.5.1.44]
